Organism: Celeribacter marinus. Proteins placed by automatic annotation (unreviewed entries).

Sub-pathway: CO(2) and NH(3) from urea (urease route)
Step 1 of 1: urease (EC 3.5.1.5). Genes: ureC (IMCC12053_2378, A0A0N7HIW1), ureA (IMCC12053_2381, A0A0N9ZH43), ureB (IMCC12053_2380, A0A0P0ABS7)
  urea + 2 H2O + H(+) = hydrogencarbonate + 2 NH4(+) [RHEA:20557]

Pathway: urea degradation (nitrogen metabolism) in Celeribacter marinus.
